AMP biosynthesis via de novo pathway in Roseicitreum antarcticum

Class: Purine metabolism. Proteins placed by automatic annotation (unreviewed entries).

Sub-pathway: AMP from IMP
Step 1 of 2: adenylosuccinate synthase (EC 6.3.4.4). Genes: purA (SAMN04488238_101562, A0A1H2SBV9)
  IMP + L-aspartate + GTP = N(6)-(1,2-dicarboxyethyl)-AMP + GDP + phosphate + 2 H(+) [RHEA:15753]
Step 2 of 2: adenylosuccinate lyase (EC 4.3.2.2). Genes: SAMN04488238_103275 (A0A1H2W5C9)
  N(6)-(1,2-dicarboxyethyl)-AMP = fumarate + AMP [RHEA:16853]
  (2S)-2-[5-amino-1-(5-phospho-beta-D-ribosyl)imidazole-4-carboxamido]succinate = 5-amino-1-(5-phospho-beta-D-ribosyl)imidazole-4-carboxamide + fumarate [RHEA:23920]
